Amino acids and related molecules in Pelagibacterium luteolum CGMCC 1 10267
Subsystem of EMBL GEMs Pelagibacterium luteolum CGMCC 1 10267, a genome-scale metabolic model of Pelagibacterium luteolum CGMCC 1 10267. It holds 11 reactions and 8 genes.
The model file names no subsystems; reactions are grouped by the subsystem or pathway that their identifiers have in BiGG, VMH, KEGG or MetaCyc, so a group may be only a fragment of its pathway.

1. Arginase (ARGN_1), EC 3.5.3.1
   L-Arginine + H2O -> Urea + L Ornithine  (cytosol)
   Genes: WP_090595913.1

2. Ornithine carbamoyltransferase (OCBT_1), EC 2.1.3.3
   Carbamoyl phosphate + L Ornithine <-> L-Citrulline + H+ + Phosphate  (cytosol)
   Genes: WP_090597455.1

3. Ornithine transaminase (ORNTA_1), EC 2.6.1.13
   2-Oxoglutarate + L Ornithine -> L-Glutamate + L-Glutamate 5-semialdehyde  (cytosol)
   Genes: WP_090595910.1

4. Histidinol phosphate transaminase (HSTPTr), EC 2.6.1.9
   L-Glutamate + 3-(Imidazol-4-yl)-2-oxopropyl phosphate -> 2-Oxoglutarate + H+ + L-Histidinol phosphate  (cytosol)
   Genes: WP_090589470.1

5. Dihydroxy acid dehydratase  2 3 dihydroxy 3 methylpentanoate (DHAD3)
   (R)-2,3-Dihydroxy-3-methylpentanoate -> H2O + R 2 Oxo 3 methylpentanoate  (cytosol)
   Genes: WP_090589974.1

6. Isoleucine dehydrogenase (ILEDHr), EC 1.4.1.20, 1.4.1.9
   H2O + L-Isoleucine + Nicotinamide adenine dinucleotide <-> H+ + Nicotinamide adenine dinucleotide - reduced + Ammonium + R 2 Oxo 3 methylpentanoate  (cytosol)

7. Imidazoleglycerol phosphate dehydratase (IGPDH_1), EC 4.2.1.19
   D-erythro-1-(Imidazol-4-yl)glycerol 3-phosphate + H+ -> H2O + 3-(Imidazol-4-yl)-2-oxopropyl phosphate  (cytosol)
   Genes: WP_090590987.1

8. L methionine R oxide reductase  trdrd (METSR_R1)
   Reduced thioredoxin + L methionine R oxide -> H2O + L-Methionine + Oxidized thioredoxin  (cytosol)
   Genes: WP_090595121.1

9. L methionine R oxide  H2O2 (METSR_R2)
   Hydrogen peroxide + L-Methionine -> H2O + L methionine R oxide  (cytosol)
   Genes: WP_090595121.1

10. L methionine S oxide reductase  H2O2 (METSR_S2)
   Hydrogen peroxide + L-Methionine -> H2O + L Methionine S oxide  (cytosol)
   Genes: WP_090593912.1

11. L methionine S oxide reductase  trdrd (METSR_S1), EC 1.8.4.13, 1.8.4.14
   Reduced thioredoxin + L Methionine S oxide -> H2O + L-Methionine + Oxidized thioredoxin  (cytosol)
   Genes: WP_090593912.1

Genes: WP_090595913.1, WP_090589974.1, WP_090589470.1, WP_090590987.1, WP_090595121.1, WP_090593912.1, WP_090597455.1, WP_090595910.1